# Sulfur relay system - Gracilibacillus salitolerans
KEGG pathway grc04122
Organism: Gracilibacillus salitolerans (Prokaryotes > Bacteria > Bacilli > Gracilibacillus)
Projected from a reference pathway through KEGG orthologs, so not all of it need apply to this organism.
Class: Genetic Information Processing > Folding, sorting and degradation

Interactions and regulation (reference wiring, genes placed by orthology):
Key: -> activation, -| inhibition, => induced expression, =| repressed expression, --- binding, -+- dissociation, ..> indirect effect, -/- lost interaction, ... state change.
GI584_15275 [iscS]/GI584_13880 [iscS]/GI584_14060 [iscS] -> GI584_16040 [tusA]
moaD --- GI584_09390 [moeB]
moaD -> GI584_09400 [MOCS2B]
GI584_15275 [iscS]/GI584_13880 [iscS]/GI584_14060 [iscS] -> GI584_09390 [moeB]
GI584_15275 [iscS]/GI584_13880 [iscS]/GI584_14060 [iscS] -> thiI
thiI --- GI584_17345 [thiF]
thiS -> GI584_17345 [thiF]

Genes:
GI584_15275: aminotransferase class V-fold PLP-dependent enzyme [K04487; EC 2.8.1.7]
GI584_13880: aminotransferase class V-fold PLP-dependent enzyme [K04487; EC 2.8.1.7]
GI584_14060: aminotransferase class V-fold PLP-dependent enzyme [K04487; EC 2.8.1.7]
GI584_16040: DUF2249 domain-containing protein [K04085; EC 2.8.1.-]
mnmA (GI584_13875): tRNA 2-thiouridine(34) synthase MnmA [K00566; EC 2.8.1.13]
GI584_09400: molybdenum cofactor biosynthesis protein MoaE [K03635; EC 2.8.1.12]
moaA (GI584_09385): GTP 3',8-cyclase MoaA [K03639; EC 4.1.99.22]
moaD (GI584_09405): molybdopterin converting factor subunit 1 [K03636]
GI584_09390: thiamine biosynthesis protein MoeB [K21029; EC 2.7.7.80]
moaC (GI584_04025): cyclic pyranopterin monophosphate synthase MoaC [K03637; EC 4.6.1.17]
GI584_04010: molybdenum cofactor biosynthesis protein [K03638; EC 2.7.7.75]
thiI (GI584_15270): tRNA 4-thiouridine(8) synthase ThiI [K03151; EC 2.8.1.4]
thiS (GI584_17355): sulfur carrier protein ThiS [K03154]
GI584_17345: thiamine biosynthesis protein MoeB [K03148; EC 2.7.7.73]
GI584_14780: hypothetical protein [K21140; EC 3.13.1.6]
